Isopentenyl diphosphate biosynthesis via DXP pathway in Caballeronia concitans

Class: Isoprenoid biosynthesis. Proteins placed by automatic annotation (unreviewed entries).

Sub-pathway: isopentenyl diphosphate from 1-deoxy-D-xylulose 5-phosphate
Step 1 of 6: 1-deoxy-D-xylulose-5-phosphate reductoisomerase (EC 1.1.1.267). Genes: dxr (AWB72_04791, A0A658R3R3)
  2-C-methyl-D-erythritol 4-phosphate + NADP(+) = 1-deoxy-D-xylulose 5-phosphate + NADPH + H(+) [RHEA:13717]
Step 2 of 6: 2-C-methyl-D-erythritol 4-phosphate cytidylyltransferase (EC 2.7.7.60). Genes: ispD (AWB72_03042, A0A658QYB1)
  2-C-methyl-D-erythritol 4-phosphate + CTP + H(+) = 4-CDP-2-C-methyl-D-erythritol + diphosphate [RHEA:13429]
Step 3 of 6: 4-(cytidine 5'-diphospho)-2-C-methyl-D-erythritol kinase (EC 2.7.1.148). Genes: ispE (AWB72_00492, A0A658QR99)
  4-CDP-2-C-methyl-D-erythritol + ATP = 4-CDP-2-C-methyl-D-erythritol 2-phosphate + ADP + H(+) [RHEA:18437]
Step 4 of 6: 2-C-methyl-D-erythritol 2,4-cyclodiphosphate synthase (EC 4.6.1.12). Genes: ispF (AWB72_03041, A0A658QYT6)
  4-CDP-2-C-methyl-D-erythritol 2-phosphate = 2-C-methyl-D-erythritol 2,4-cyclic diphosphate + CMP [RHEA:23864]
Step 5 of 6: (E)-4-hydroxy-3-methylbut-2-enyl-diphosphate synthase (flavodoxin) (EC 1.17.7.3). Genes: ispG (AWB72_05187, A0A658R516)
  (2E)-4-hydroxy-3-methylbut-2-enyl diphosphate + oxidized [flavodoxin] + H2O + 2 H(+) = 2-C-methyl-D-erythritol 2,4-cyclic diphosphate + reduced [flavodoxin] [RHEA:43604]
Step 6 of 6: 4-hydroxy-3-methylbut-2-enyl diphosphate reductase (EC 1.17.7.4). Genes: ispH (AWB72_00792, A0A658QS87), ispH (AWB72_03759, A0A658R0D8)
  dimethylallyl diphosphate + 2 oxidized [2Fe-2S]-[ferredoxin] + H2O = (2E)-4-hydroxy-3-methylbut-2-enyl diphosphate + 2 reduced [2Fe-2S]-[ferredoxin] + 2 H(+) [RHEA:24825]
  isopentenyl diphosphate + 2 oxidized [2Fe-2S]-[ferredoxin] + H2O = (2E)-4-hydroxy-3-methylbut-2-enyl diphosphate + 2 reduced [2Fe-2S]-[ferredoxin] + 2 H(+) [RHEA:24488]
